# Polycyclic aromatic hydrocarbon degradation - Vibrio chaetopteri
KEGG pathway vck00624
Organism: Vibrio chaetopteri (Prokaryotes > Bacteria > other Gammaproteobacteria > Vibrio)
Genes are placed on KEGG's reference pathway by orthology. The organism may not use every step.
Class: Metabolism > Xenobiotics biodegradation and metabolism

[Reactions]
  3,4-Dihydroxybenzoate => 3-Carboxy-cis,cis-muconate. 3,4-Dihydroxybenzoate + Oxygen <=> 3-Carboxy-cis,cis-muconate (R01631, EC 1.13.11.3). Catalysed by protocatechuate 3,4-dioxygenase, beta subunit: PG915_22180.
  3,4-Dihydroxybenzoate => 4-Carboxy-2-hydroxymuconate semialdehyde. 3,4-Dihydroxybenzoate + Oxygen <=> 4-Carboxy-2-hydroxymuconate semialdehyde (R01632, EC 1.13.11.8). Catalysed by protocatechuate 4,5-dioxygenase, alpha chain: PG915_07510; protocatechuate 4,5-dioxygenase, beta chain: PG915_07515.
